A KEGG organism pathway
Organism: Danio rerio (zebrafish) (Eukaryotes > Animals > Fishes > Cypriniformes)
The steps and any description are KEGG's general ones. This genome's genes are matched to them by orthology.

Reaction sequence 1:
1) D-Mannose => D-Mannose 6-phosphate. ATP + D-Mannose <=> ADP + D-Mannose 6-phosphate (R01326, EC 2.7.1.1). Catalysed by hexokinase: hkdc1 (321224), hk2 (406339), hk1 (406791).
2) D-Mannose 6-phosphate <=> D-Mannose 1-phosphate (R01818, EC 5.4.2.8). Catalysed by phosphomannomutase: pmm1 (100007686), pmm2 (368229).
3) D-Mannose 1-phosphate => GDP-mannose. GTP + D-Mannose 1-phosphate <=> Diphosphate + GDP-mannose (R00885, EC 2.7.7.13). Catalysed by mannose-1-phosphate guanylyltransferase: gmppab (393469), gmppaa (431743), gmppb (445097).

Reaction sequence 2:
1) GDP-mannose => GDP-4-dehydro-6-deoxy-D-mannose. GDP-mannose <=> GDP-4-dehydro-6-deoxy-D-mannose + H2O (R00888, EC 4.2.1.47). Catalysed by GDPmannose 4,6-dehydratase: gmds (393461).
2) GDP-4-dehydro-6-deoxy-D-mannose => GDP-L-fucose. GDP-L-fucose + NADP+ <=> GDP-4-dehydro-6-deoxy-D-mannose + NADPH + H+ (R05692, EC 1.1.1.271). Catalysed by GDP-L-fucose synthase: gfus.2 (445134), gfus.1 (494077), gfus.3 (550486).

Further reactions:
- D-Fructose 6-phosphate <=> D-Mannose 6-phosphate. D-Mannose 6-phosphate <=> D-Fructose 6-phosphate (R00772, EC 5.3.1.8). Catalysed by mannose-6-phosphate isomerase: mpi (613246).
- D-Fructose => D-Fructose 6-phosphate. ATP + D-Fructose <=> ADP + D-Fructose 6-phosphate (R00760, EC 2.7.1.1). Catalysed by hexokinase: hkdc1, hk2, hk1.
- D-Fructose 6-phosphate => D-Fructose 1,6-bisphosphate. ATP + D-Fructose 6-phosphate <=> ADP + D-Fructose 1,6-bisphosphate (R00756, EC 2.7.1.11). Catalysed by 6-phosphofructokinase 1: pfkma (447836), pfklb (550259), pfkpa (560944), pfkpb (561416), pfkmb (568001), pfkla (570106).
- D-Fructose 1,6-bisphosphate => D-Fructose 6-phosphate. D-Fructose 1,6-bisphosphate + H2O <=> D-Fructose 6-phosphate + Orthophosphate (R00762, EC 3.1.3.11). Catalysed by fructose-1,6-bisphosphatase I: fbp1b (282672), fbp1a (335231), fbp2 (445505).
- D-Fructose 1,6-bisphosphate <=> D-Glyceraldehyde 3-phosphate. D-Fructose 1,6-bisphosphate <=> Glycerone phosphate + D-Glyceraldehyde 3-phosphate (R01068, EC 4.1.2.13). Catalysed by fructose-bisphosphate aldolase, class I: aldob (321664), aldoaa (336425), aldocb (369193), aldoab (406496).
- D-Glyceraldehyde 3-phosphate <=> Glycerone phosphate (R01015, EC 5.3.1.1). Catalysed by triosephosphate isomerase (TIM): tpi1a (192309), tpi1b (560753).
- beta-D-Fructose 2,6-bisphosphate => D-Fructose 6-phosphate. beta-D-Fructose 2,6-bisphosphate + H2O <=> D-Fructose 6-phosphate + Orthophosphate (R00763, EC 3.1.3.46). Catalysed by 6-phosphofructo-2-kinase / fructose-2,6-biphosphatase 3: pfkfb3 (554477); fructose-2,6-bisphosphatase: tigarb (393160), tigara (664696); 6-phosphofructo-2-kinase / fructose-2,6-biphosphatase 1: si:dkey-96f10.1 (100330415), pfkfb1 (327453); 6-phosphofructo-2-kinase / fructose-2,6-biphosphatase 2: pfkfb2a (393983), pfkfb2b (564852); 6-phosphofructo-2-kinase / fructose-2,6-biphosphatase 4: pfkfb4b (386663), pfkfb4a (556190).
- D-Fructose => D-Fructose 1-phosphate. ATP + D-Fructose <=> ADP + D-Fructose 1-phosphate (R00866, EC 2.7.1.3). Catalysed by ketohexokinase: khk (436909).
- D-Fructose 1-phosphate <=> Glycerone phosphate + D-Glyceraldehyde (R02568, EC 4.1.2.13). Catalysed by fructose-bisphosphate aldolase, class I: aldob, aldoaa, aldocb, aldoab.
- D-Glyceraldehyde => D-Glyceraldehyde 3-phosphate. ATP + D-Glyceraldehyde <=> ADP + D-Glyceraldehyde 3-phosphate (R01059, EC 2.7.1.28). Catalysed by triose/dihydroxyacetone kinase / FAD-AMP lyase (cyclizing): tkfc (793926).
- beta-D-Fructose 2,6-bisphosphate => beta-D-Fructose 6-phosphate. beta-D-Fructose 2,6-bisphosphate + H2O <=> beta-D-Fructose 6-phosphate + Orthophosphate (R02731, EC 3.1.3.46). Catalysed by 6-phosphofructo-2-kinase / fructose-2,6-biphosphatase 3: pfkfb3; fructose-2,6-bisphosphatase: tigarb, tigara.
- D-Sorbitol <=> D-Fructose. D-Sorbitol + NAD+ <=> D-Fructose + NADH + H+ (R00875, EC 1.1.1.14). Catalysed by L-iditol 2-dehydrogenase: sord (570613).
- D-Sorbitol <=> alpha-D-Glucose. D-Sorbitol + NADP+ <=> alpha-D-Glucose + NADPH + H+ (R01787, EC 1.1.1.21). Catalysed by aldehyde reductase: akr1b1.2 (553452).
- L-Fucose => L-Fucose 1-phosphate. ATP + L-Fucose <=> ADP + L-Fucose 1-phosphate (R03161, EC 2.7.1.52). Catalysed by fucokinase: fcsk (100150934).
- L-Fucose 1-phosphate <=> GDP-L-fucose. GTP + L-Fucose 1-phosphate <=> Diphosphate + GDP-L-fucose (R01951, EC 2.7.7.30). Catalysed by fucose-1-phosphate guanylyltransferase: fpgt (553792).
- L-Fucose => L-Fucono-1,5-lactone. L-Fucose + NAD+ <=> L-Fucono-1,5-lactone + NADH + H+ (R08926, EC 1.1.1.122). Catalysed by D-threo-aldose 1-dehydrogenase: hsd17b14 (445127).
- L-Fuconate => 2-Dehydro-3-deoxy-L-fuconate. L-Fuconate <=> 2-Dehydro-3-deoxy-L-fuconate + H2O (R03688, EC 4.2.1.68). Catalysed by L-fuconate dehydratase: enosf1 (558186).
- alpha-L-Fucopyranose <=> beta-L-Fucopyranose (R10764, EC 5.1.3.29). Catalysed by L-fucose mutarotase: fuom (447896).

Compounds on the reference map, across all species:
D-Fructose 6-phosphate; D-Fructose; GDP-mannose; Glycerone phosphate; D-Glyceraldehyde 3-phosphate; D-Mannose; (S)-Lactate; L-Sorbose; alpha-D-Glucose; D-Mannose 6-phosphate; GDP-L-fucose; D-Fructose 1,6-bisphosphate; Mannitol; (S)-Lactaldehyde; Mannan; L-Rhamnose; D-Glyceraldehyde; D-Mannose 1-phosphate; D-Mannitol 1-phosphate; beta-D-Fructose 2,6-bisphosphate; D-Sorbitol; L-Rhamnulose; GDP-D-mannuronate; L-Fucose; D-Fructose 1-phosphate; Sorbitol 6-phosphate; L-Fuculose 1-phosphate; L-Rhamnulose 1-phosphate; GDP-4-dehydro-6-deoxy-D-mannose; Fructan; D-Allose; L-Fuconate; L-Fuculose; (Alginate)n; L-Rhamnonate; L-Rhamnofuranose; 1,4-beta-D-Mannan; Sorbose 1-phosphate; D-Allose 6-phosphate; GDP-6-deoxy-D-talose; L-Fucose 1-phosphate; L-Rhamnono-1,4-lactone; GDP-6-deoxy-D-mannose; beta-D-Fructose 2-phosphate; 2-Dehydro-3-deoxy-L-fuconate; 2-Dehydro-3-deoxy-L-rhamnonate; (beta-D-Mannuronate)n; Oligouronide with 4-deoxy-alpha-L-erythro-hex-4-enopyranuronosyl group; ADP-mannose; 2-(alpha-D-Mannosyl)-3-phosphoglycerate; 2-O-(alpha-D-Mannosyl)-D-glycerate; L-Fucono-1,5-lactone; D-Allulose 6-phosphate; 2,4-Diketo-3-deoxy-L-fuconate; beta-L-Fucopyranose

This pathway is Fructose and mannose metabolism - Danio rerio (zebrafish).
KEGG pathway dre00051
Class: Metabolism > Carbohydrate metabolism

Modules complete in this genome:
- GDP-L-Fuc biosynthesis, GDP-Man => GDP-L-Fuc (M01016)
- GDP-Man biosynthesis, Man => GDP-Man (M01015)
- GDP-Man biosynthesis, Fru-6P => GDP-Man (M01000)

Related pathways:
- Glycolysis / Gluconeogenesis; Galactose metabolism; Ascorbate and aldarate metabolism; N-Glycan biosynthesis; Amino sugar and nucleotide sugar metabolism; Pyruvate metabolism
